Organism: Galdieria sulphuraria
Source: MapMan bin assignment (Mercator4 X4, Ensembl Plants 39)

Genes assigned to this bin (1):
- Gasu_46100 (WD repeat-containing protein 61)

MapMan bin: RNA processing > RNA decay > exosome complex > associated co-factors > SUPERKILLER (SKI) regulation complex > SKI8 component
Identifier: 16.8.1.2.4.3
Parent bin: RNA processing > RNA decay > exosome complex > associated co-factors > SUPERKILLER (SKI) regulation complex
